Aromatic Compounds Degradation, B Ketoadipate pathway in Chitinophaga terrae Kim and Jung 2007 DSM 23920
Subsystem of EMBL GEMs Chitinophaga terrae Kim and Jung 2007 DSM 23920, a genome-scale metabolic model of Chitinophaga terrae Kim and Jung 2007 DSM 23920. It holds 5 reactions and 2 genes.
The model file names no subsystems; reactions are grouped by the subsystem or pathway that their identifiers have in BiGG, VMH, KEGG or MetaCyc, so a group may be only a fragment of its pathway.

reaction | equation | compartment | EC | gene rule | PMID
PCADYOX: Protocatechuate 3 4 dioxygenase | O2 + 3,4-Dihydroxybenzoate => 2 H+ + Cis,cis-Butadiene-1,2,4-tricarboxylate | cytosol | 1.13.11.3 | - | -
MUCCY_kt: MUCCY kt | H+ + Cis,cis-Butadiene-1,2,4-tricarboxylate => 4-Carboxymuconolactone | cytosol | 5.5.1.2 | - | -
4CMLCL_kt: 4CMLCL kt | H+ + 4-Carboxymuconolactone => CO2 + 5-Oxo-4,5-dihydrofuran-2-acetate | cytosol | 4.1.1.44 | - | -
OXOAEL: 3-oxoadipate enol-lactone hydrolase | H2O + 5-Oxo-4,5-dihydrofuran-2-acetate => H+ + 3-Oxoadipate | cytosol | 3.1.1.24 | WP_089762645.1 or WP_089765410.1 | -
3OADPCOAT: 3-oxoadipate CoA-transferase | Succinyl-CoA + 3-Oxoadipate => 3-Oxoadipyl-CoA + Succinate | cytosol | 2.8.3.6 | - | -

Genes: WP_089762645.1, WP_089765410.1